Organism: Grimontia celer. Proteins placed by automatic annotation (unreviewed entries).

Sub-pathway: D-ribose 5-phosphate from beta-D-ribopyranose
Step 1 of 2: D-ribose pyranase (EC 5.4.99.62). Genes: rbsD (GCE9029_03395, A0A128F7K2)
  beta-D-ribopyranose = beta-D-ribofuranose [RHEA:25432]
Step 2 of 2: ribokinase (EC 2.7.1.15). Genes: rbsK (GCE9029_03391, A0A128F897)
  D-ribose + ATP = D-ribose 5-phosphate + ADP + H(+) [RHEA:13697]

Pathway: D-ribose degradation (carbohydrate metabolism) in Grimontia celer.
